Organism: Chitinophaga parva. Proteins placed by automatic annotation (unreviewed entries).

Sub-pathway: (S)-tetrahydrodipicolinate from L-aspartate
Step 1 of 4: aspartate kinase (EC 2.7.2.4). Genes: DCC81_17295 (A0A2T7BI89), DCC81_07605 (A0A2T7BNS2)
  L-aspartate + ATP = 4-phospho-L-aspartate + ADP [RHEA:23776]
Step 1 of 4: aspartate kinase (EC 2.7.2.4); homoserine dehydrogenase (EC 1.1.1.3). Genes: DCC81_17245 (A0A2T7BI79)
  L-aspartate + ATP = 4-phospho-L-aspartate + ADP [RHEA:23776]
  L-homoserine + NADP(+) = L-aspartate 4-semialdehyde + NADPH + H(+) [RHEA:15761]
  L-homoserine + NAD(+) = L-aspartate 4-semialdehyde + NADH + H(+) [RHEA:15757]
Step 2 of 4: aspartate-semialdehyde dehydrogenase (EC 1.2.1.11). Genes: asd (DCC81_04435, A0A2T7BM35)
  L-aspartate 4-semialdehyde + phosphate + NADP(+) = 4-phospho-L-aspartate + NADPH + H(+) [RHEA:24284]
Step 3 of 4: 4-hydroxy-tetrahydrodipicolinate synthase (EC 4.3.3.7). Genes: dapA (DCC81_07800, A0A2T7BNY2)
  L-aspartate 4-semialdehyde + pyruvate = (2S,4S)-4-hydroxy-2,3,4,5-tetrahydrodipicolinate + H2O + H(+) [RHEA:34171]

Sub-pathway: DL-2,6-diaminopimelate from LL-2,6-diaminopimelate
Step 1 of 1: diaminopimelate epimerase (EC 5.1.1.7). Genes: dapF (DCC81_15835, A0A2T7BHH6)
  (2S,6S)-2,6-diaminopimelate = meso-2,6-diaminopimelate [RHEA:15393]

Sub-pathway: L-lysine from DL-2,6-diaminopimelate
Step 1 of 1: diaminopimelate decarboxylase (EC 4.1.1.20). Genes: lysA (DCC81_00070, A0A2T7BQ26)
  meso-2,6-diaminopimelate + H(+) = L-lysine + CO2 [RHEA:15101]

Pathway: L-lysine biosynthesis via DAP pathway (amino-acid biosynthesis) in Chitinophaga parva.
